Organism: Glycine max
Source: MapMan bin assignment (PLAZA 5.0)

Genes assigned to this bin (4):
LOC100795307, LOC100306198, LOC100499975, LOC100779127

MapMan bin: Chromatin organisation > organelle machinery > SWI-B chromatin-remodeling complexes > component SWIB
Identifier: 12.6.1.1
Parent bin: Chromatin organisation > organelle machinery > SWI-B chromatin-remodeling complexes
